Oxidative phosphorylation in Vibrio brasiliensis LMG 20546

Class: Energy metabolism. Proteins placed by automatic annotation (unreviewed entries).

Member: cytochrome-c oxidase (EC 7.1.1.9). Genes: VIBR0546_03490 (E8LRM6), VIBR0546_00225 (E8LSV1)
  4 Fe(II)-[cytochrome c] + O2 + 8 H(+)(in) = 4 Fe(III)-[cytochrome c] + 2 H2O + 4 H(+)(out) [RHEA:11436]
Other members. Genes: VIBR0546_00240 (E8LSV4)
